Fanconi anemia pathway - Aquarana catesbeiana (American bullfrog)
KEGG pathway acat03460
Organism: Aquarana catesbeiana (American bullfrog) (Eukaryotes > Animals > Amphibians > Anura)
The steps and any description are KEGG's general ones. This genome's genes are matched to them by orthology.
Class: Genetic Information Processing > Replication and repair

[Interactions and regulation (reference wiring, genes placed by orthology)]
  The complex of ATRIP + ATR phosphorylates FANCM, FANCG and FANCI.
  FANCM binds CENPX.
  WDR48 inhibits FANCL.
  TELO2 activates ATR.
  ATR phosphorylates BRCA1.
  The complex of FANCM + FANCG + FANCL + CENPX + FANCC + FANCE + FANCF ubiquitinates FANCI and FANCD2.
  FANCD2 activates BRCA2 and FAN1.
  BRCA2 activates RAD51.
  FAN1 activates the complex of MLH1 + PMS2.
  The complex of BLM + RMI1 + RMI2 + TOP3B/TOP3A binds FANCM and RPA1/RPA3.
  BRIP1 binds the complex of PALB2 + BRCA2.
  BRIP1 activates the complex of MLH1 + PMS2.
  The complex of PALB2 + BRCA2 activates RAD51C.

[Genes]
  REV3L (141140196): DNA polymerase zeta [K02350; EC 2.7.7.7]
  TOP3B (141141398): DNA topoisomerase III [K03165; EC 5.6.2.1]
  TOP3A (141148713): DNA topoisomerase III [K03165; EC 5.6.2.1]
  POLH (141141026): DNA polymerase eta [K03509; EC 2.7.7.7]
  POLI (141131978): DNA polymerase iota [K03510; EC 2.7.7.7]
  POLK (141134548): DNA polymerase kappa [K03511; EC 2.7.7.7]
  REV1 (141127866): DNA repair protein REV1 [K03515; EC 2.7.7.-]
  RAD51 (141117432): DNA repair protein RAD51 [K04482]
  ATR (141139644): serine/threonine-protein kinase ATR [K06640; EC 2.7.11.1]
  RPA1 (141128956): replication factor A1 [K07466]
  MLH1 (141144671): DNA mismatch repair protein MLH1 [K08734]
  BRCA2 (141127133): breast cancer 2 susceptibility protein [K08775]
  MUS81 (141112419): crossover junction endonuclease MUS81 [K08991; EC 3.1.22.-]
  SLX4 (141148808): structure-specific endonuclease subunit SLX4 (BTB/POZ domain-containing protein 12) [K10484]
  BRCA1 (141114582): breast cancer type 1 susceptibility protein isoform X1 [K10605; EC 2.3.2.27]
  FANCL (141140689): E3 ubiquitin-protein ligase FANCL isoform X1 [K10606; EC 2.3.2.27]
  RPA3 (141144146): replication factor A3 [K10740]
  ERCC4 (141101778): DNA excision repair protein ERCC-4 [K10848; EC 3.1.-.-]
  PMS2 (141101724): DNA mismatch repair protein PMS2 [K10858]
  RAD51C (141128090): RAD51-like protein 2 [K10870]
  FANCC (141146695): fanconi anemia group C protein [K10890]
  FANCD2 (141102749): fanconi anemia group D2 protein [K10891]
  FANCE (141128629): fanconi anemia group E protein [K10892]
  FANCF (141107942): fanconi anemia group F protein [K10893]
  FANCG (141144329): fanconi anemia group G protein [K10894]
  FANCI (141131319): fanconi anemia group I protein [K10895]
  FANCM (141117143): fanconi anemia group M protein [K10896]
  PALB2 (141148786): partner and localizer of BRCA2 [K10897]
  BLM (141131174): bloom syndrome protein [K10901; EC 5.6.2.4]
  ATRIP (141103305): ATR interacting protein [K10905]
  RMI1 (141146866): RecQ-mediated genome instability protein 1 [K10990]
  TELO2 (141148830): telomere length regulation protein TEL2 homolog [K11137]
  141148491: structure-specific endonuclease subunit SLX1 [K15078; EC 3.6.1.-]
  CENPX (141114317): centromere protein X [K15360]
  WDR48 (141144375): WD repeat-containing protein 48 [K15361]
  BRIP1 (141128149): fanconi anemia group J protein [K15362; EC 5.6.2.3]
  FAN1 (141131510): fanconi-associated nuclease 1 [K15363; EC 3.1.21.-, 3.1.4.1]
  RMI2 (141101821): RecQ-mediated genome instability protein 2 [K15365]
  POLN (141118460): DNA polymerase nu [K16618; EC 2.7.7.7]
